# Inositol phosphate metabolism - Myotis davidii (David's myotis)
KEGG pathway myd00562
Organism: Myotis davidii (David's myotis) (Eukaryotes > Animals > Mammals > Chiroptera)
Genes are placed on KEGG's reference pathway by orthology. The organism may not use every step.
Class: Metabolism > Carbohydrate metabolism

## Inositol phosphate metabolism, PI=> PIP2 => Ins(1,4,5)P3 => Ins(1,3,4,5)P4 (module M00130, complete in this genome)
(1) 1-Phosphatidyl-D-myo-inositol => 1-Phosphatidyl-1D-myo-inositol 4-phosphate. ATP + 1-Phosphatidyl-D-myo-inositol <=> ADP + 1-Phosphatidyl-1D-myo-inositol 4-phosphate (R03361, EC 2.7.1.67). Catalysed by phosphatidylinositol 4-kinase A: PI4KA (102767888); phosphatidylinositol 4-kinase type 2: PI4K2A (102769954), PI4K2B (102773937); phosphatidylinositol 4-kinase B: PI4KB (102756077).
(2) 1-Phosphatidyl-1D-myo-inositol 4-phosphate => 1-Phosphatidyl-D-myo-inositol 4,5-bisphosphate. ATP + 1-Phosphatidyl-1D-myo-inositol 4-phosphate <=> ADP + 1-Phosphatidyl-D-myo-inositol 4,5-bisphosphate (R03469, EC 2.7.1.68). Catalysed by 1-phosphatidylinositol-4-phosphate 5-kinase: PIP5K1C (102757567), PIP5K1A (102768014), PIP5K1B (102773253); phosphatidylinositol-4-phosphate 5-kinase-like protein 1: PIP5KL1 (102758674).
(3) 1-Phosphatidyl-D-myo-inositol 4,5-bisphosphate => D-myo-Inositol 1,4,5-trisphosphate. 1-Phosphatidyl-D-myo-inositol 4,5-bisphosphate + H2O <=> D-myo-Inositol 1,4,5-trisphosphate + 1,2-Diacyl-sn-glycerol (R03435, EC 3.1.4.11). Catalysed by phosphatidylinositol phospholipase C, gamma-1: PLCG1 (102756475); phosphatidylinositol phospholipase C, delta: PLCD4 (102758829), PLCD3 (102760213), PLCD1 (102760355); phosphatidylinositol phospholipase C, beta: PLCB1 (102751685), PLCB4 (102751959), PLCB3 (102755123), PLCB2 (102760520); phosphatidylinositol phospholipase C, gamma-2: PLCG2 (102773476); phosphatidylinositol phospholipase C, epsilon: PLCE1 (102754476); phosphatidylinositol phospholipase C, zeta: PLCZ1 (102752787); phosphatidylinositol phospholipase C, eta: PLCH1 (102761516).
(4) D-myo-Inositol 1,4,5-trisphosphate => 1D-myo-Inositol 1,3,4,5-tetrakisphosphate. ATP + D-myo-Inositol 1,4,5-trisphosphate <=> ADP + 1D-myo-Inositol 1,3,4,5-tetrakisphosphate (R03433, EC 2.7.1.127). Catalysed by 1D-myo-inositol-triphosphate 3-kinase: ITPKA (102756011), ITPKC (102759084), ITPKB (102772061).

## Inositol phosphate metabolism, Ins(1,3,4,5)P4 => Ins(1,3,4)P3 => myo-inositol (module M00131, complete in this genome)
(1) 1D-myo-Inositol 1,3,4,5-tetrakisphosphate => 1D-myo-Inositol 1,3,4-trisphosphate. 1D-myo-Inositol 1,3,4,5-tetrakisphosphate + H2O <=> 1D-myo-Inositol 1,3,4-trisphosphate + Orthophosphate (R03430, EC 3.1.3.56). Catalysed by inositol polyphosphate 5-phosphatase INPP5A: INPP5A (102770814); inositol polyphosphate 5-phosphatase INPP5J/K: INPP5K (102759392), INPP5J (102770954).
(2) 1D-myo-Inositol 1,3,4-trisphosphate => D-myo-Inositol 3,4-bisphosphate. 1D-myo-Inositol 1,3,4-trisphosphate + H2O <=> D-myo-Inositol 3,4-bisphosphate + Orthophosphate (R03427, EC 3.1.3.57). Catalysed by inositol polyphosphate 1-phosphatase: INPP1 (102766936).
(3) D-myo-Inositol 3,4-bisphosphate => 1D-myo-Inositol 3-phosphate. D-myo-Inositol 3,4-bisphosphate + H2O <=> 1D-myo-Inositol 3-phosphate + Orthophosphate (R04372, EC 3.1.3.66). Catalysed by inositol polyphosphate-4-phosphatase: INPP4B (102757149), INPP4A (102763551).
(4) 1D-myo-Inositol 3-phosphate => myo-Inositol. 1D-myo-Inositol 3-phosphate + H2O <=> myo-Inositol + Orthophosphate (R01187, EC 3.1.3.25). Catalysed by myo-inositol-1(or 4)-monophosphatase: IMPA1 (102756937), IMPA2 (102769204).

## Inositol phosphate metabolism, Ins(1,3,4)P3 => phytate (module M00132, complete in this genome)
(1) 1D-myo-Inositol 1,3,4-trisphosphate => 1D-myo-Inositol 1,3,4,6-tetrakisphosphate. ATP + 1D-myo-Inositol 1,3,4-trisphosphate <=> ADP + 1D-myo-Inositol 1,3,4,6-tetrakisphosphate (R03429, EC 2.7.1.159). Catalysed by inositol-1,3,4-trisphosphate 5/6-kinase / inositol-tetrakisphosphate 1-kinase: ITPK1 (102764458).
(2) 1D-myo-Inositol 1,3,4,6-tetrakisphosphate => 1D-myo-Inositol 1,3,4,5,6-pentakisphosphate. ATP + 1D-myo-Inositol 1,3,4,6-tetrakisphosphate <=> ADP + 1D-myo-Inositol 1,3,4,5,6-pentakisphosphate (R03478, EC 2.7.1.140). Catalysed by inositol-polyphosphate multikinase: 102753565, IPMK (102755711).
(3) 1D-myo-Inositol 1,3,4,5,6-pentakisphosphate => Phytic acid. Phytic acid + ADP <=> 1D-myo-Inositol 1,3,4,5,6-pentakisphosphate + ATP (R05202, EC 2.7.1.158). Catalysed by inositol-pentakisphosphate 2-kinase: IPPK (102761154).

## Further reactions
1-Phosphatidyl-D-myo-inositol => Inositol 1-phosphate. 1-Phosphatidyl-D-myo-inositol + H2O <=> Inositol 1-phosphate + 1,2-Diacyl-sn-glycerol (R03332, EC 3.1.4.11). Catalysed by phosphatidylinositol phospholipase C, gamma-1: PLCG1; phosphatidylinositol phospholipase C, delta: PLCD4, PLCD3, PLCD1; phosphatidylinositol phospholipase C, beta: PLCB1, PLCB4, PLCB3, PLCB2; phosphatidylinositol phospholipase C, gamma-2: PLCG2; phosphatidylinositol phospholipase C, epsilon: PLCE1; phosphatidylinositol phospholipase C, zeta: PLCZ1; phosphatidylinositol phospholipase C, eta: PLCH1.
Inositol 1-phosphate => myo-Inositol. Inositol 1-phosphate + H2O <=> myo-Inositol + Orthophosphate (R01185, EC 3.1.3.25). Catalysed by myo-inositol-1(or 4)-monophosphatase: IMPA1, IMPA2.
3-Oxopropanoate => Acetyl-CoA. 3-Oxopropanoate + CoA + NAD+ <=> Acetyl-CoA + CO2 + NADH + H+ (R00705, EC 1.2.1.18, 1.2.1.27). Catalysed by malonate-semialdehyde dehydrogenase (acetylating) / methylmalonate-semialdehyde dehydrogenase: ALDH6A1 (102758174).
3-Oxopropanoate => Acetyl-CoA. 3-Oxopropanoate + CoA + NADP+ <=> Acetyl-CoA + CO2 + NADPH + H+ (R00706, EC 1.2.1.18). Catalysed by malonate-semialdehyde dehydrogenase (acetylating) / methylmalonate-semialdehyde dehydrogenase: ALDH6A1.
Glycerone phosphate => D-Glyceraldehyde 3-phosphate. D-Glyceraldehyde 3-phosphate <=> Glycerone phosphate (R01015, EC 5.3.1.1). Catalysed by triosephosphate isomerase (TIM): 102753560, TPI1 (102754969).
myo-Inositol => D-Glucuronate. myo-Inositol + Oxygen <=> D-Glucuronate + H2O (R01184, EC 1.13.99.1). Catalysed by inositol oxygenase: MIOX (102771742).
myo-Inositol => 1-Phosphatidyl-D-myo-inositol. CDP-diacylglycerol + myo-Inositol <=> CMP + 1-Phosphatidyl-D-myo-inositol (R01802, EC 2.7.8.11). Catalysed by CDP-diacylglycerol--inositol 3-phosphatidyltransferase: CDIPT (102758294).
1-Phosphatidyl-D-myo-inositol => 1-Phosphatidyl-1D-myo-inositol 3-phosphate. ATP + 1-Phosphatidyl-D-myo-inositol <=> ADP + 1-Phosphatidyl-1D-myo-inositol 3-phosphate (R03362, EC 2.7.1.137, 2.7.1.154). Catalysed by phosphatidylinositol 3-kinase: PIK3C3 (102773363); phosphatidylinositol-4-phosphate 3-kinase: PIK3C2G (102753072), PIK3C2B (102757168), PIK3C2A (102764227).
1-Phosphatidyl-1D-myo-inositol 3-phosphate => 1-Phosphatidyl-D-myo-inositol. 1-Phosphatidyl-1D-myo-inositol 3-phosphate + H2O <=> 1-Phosphatidyl-D-myo-inositol + Orthophosphate (R03363, EC 3.1.3.64, 3.1.3.67). Catalysed by myotubularin: MTM1 (102759418); phosphatidylinositol-3,4,5-trisphosphate 3-phosphatase and dual-specificity protein phosphatase PTEN: PTEN (102755323).
Phosphatidylinositol-3,4,5-trisphosphate => 1-Phosphatidyl-D-myo-inositol 4,5-bisphosphate. Phosphatidylinositol-3,4,5-trisphosphate + H2O <=> 1-Phosphatidyl-D-myo-inositol 4,5-bisphosphate + Orthophosphate (R04513, EC 3.1.3.67). Catalysed by phosphatidylinositol-3,4,5-trisphosphate 3-phosphatase and dual-specificity protein phosphatase PTEN: PTEN.
1-Phosphatidyl-D-myo-inositol 4,5-bisphosphate => 1-Phosphatidyl-1D-myo-inositol 4-phosphate. 1-Phosphatidyl-D-myo-inositol 4,5-bisphosphate + H2O <=> 1-Phosphatidyl-1D-myo-inositol 4-phosphate + Orthophosphate (R04404, EC 3.1.3.36). Catalysed by inositol polyphosphate 5-phosphatase INPP5B/F: OCRL (102754754), INPP5B (102759168); inositol polyphosphate 5-phosphatase INPP5E: INPP5E (102762883); synaptojanin: SYNJ1 (102752783), SYNJ2 (102753741).
1-Phosphatidyl-1D-myo-inositol 4-phosphate => 1-Phosphatidyl-1D-myo-inositol 3,4-bisphosphate. ATP + 1-Phosphatidyl-1D-myo-inositol 4-phosphate <=> ADP + 1-Phosphatidyl-1D-myo-inositol 3,4-bisphosphate (R05795, EC 2.7.1.154). Catalysed by phosphatidylinositol-4-phosphate 3-kinase: PIK3C2G, PIK3C2B, PIK3C2A.
1-Phosphatidyl-1D-myo-inositol 3,4-bisphosphate => 1-Phosphatidyl-1D-myo-inositol 3-phosphate. 1-Phosphatidyl-1D-myo-inositol 3,4-bisphosphate + H2O <=> 1-Phosphatidyl-1D-myo-inositol 3-phosphate + Orthophosphate (R07299, EC 3.1.3.66). Catalysed by inositol polyphosphate-4-phosphatase: INPP4B, INPP4A.
1-Phosphatidyl-1D-myo-inositol 3-phosphate => 1-Phosphatidyl-1D-myo-inositol 3,5-bisphosphate. ATP + 1-Phosphatidyl-1D-myo-inositol 3-phosphate <=> ADP + 1-Phosphatidyl-1D-myo-inositol 3,5-bisphosphate (R05802, EC 2.7.1.150). Catalysed by 1-phosphatidylinositol-3-phosphate 5-kinase: PIKFYVE (102758354).
1-Phosphatidyl-1D-myo-inositol 3,5-bisphosphate => 1-Phosphatidyl-1D-myo-inositol 5-phosphate. 1-Phosphatidyl-1D-myo-inositol 3,5-bisphosphate + H2O <=> 1-Phosphatidyl-1D-myo-inositol 5-phosphate + Orthophosphate (R10928, EC 3.1.3.95). Catalysed by myotubularin: MTM1; myotubularin-related protein 1/2: MTMR1 (102758041), MTMR2 (102761693); myotubularin-related protein 3/4: MTMR4 (102772830), MTMR3 (102773236); myotubularin-related protein 6/7/8: MTMR6 (102754942), MTMR7 (102771673); myotubularin-related protein 14: MTMR14 (102767087).
1-Phosphatidyl-1D-myo-inositol 5-phosphate => 1-Phosphatidyl-D-myo-inositol 4,5-bisphosphate. ATP + 1-Phosphatidyl-1D-myo-inositol 5-phosphate <=> ADP + 1-Phosphatidyl-D-myo-inositol 4,5-bisphosphate (R05803, EC 2.7.1.149). Catalysed by 1-phosphatidylinositol-5-phosphate 4-kinase: PIP4K2C (102761746), PIP4K2B (102765450), PIP4K2A (102775129).
1-Phosphatidyl-D-myo-inositol 4,5-bisphosphate => Phosphatidylinositol-3,4,5-trisphosphate. ATP + 1-Phosphatidyl-D-myo-inositol 4,5-bisphosphate <=> ADP + Phosphatidylinositol-3,4,5-trisphosphate (R04545, EC 2.7.1.153). Catalysed by phosphatidylinositol-4,5-bisphosphate 3-kinase catalytic subunit alpha/beta/delta: PIK3CA (102758951), PIK3CB (102764343), PIK3CD (102766356); phosphatidylinositol-4,5-bisphosphate 3-kinase catalytic subunit gamma: PIK3CG (102773870).
Phosphatidylinositol-3,4,5-trisphosphate => 1-Phosphatidyl-1D-myo-inositol 3,4-bisphosphate. Phosphatidylinositol-3,4,5-trisphosphate + H2O <=> 1-Phosphatidyl-1D-myo-inositol 3,4-bisphosphate + Orthophosphate (R09827, EC 3.1.3.36, 3.1.3.86). Catalysed by inositol polyphosphate 5-phosphatase INPP5B/F: OCRL, INPP5B; phosphatidylinositol-3,4,5-trisphosphate 5-phosphatase 1: INPP5D (102769498); phosphatidylinositol-3,4,5-trisphosphate 5-phosphatase 2: INPPL1 (102755641); inositol polyphosphate 5-phosphatase INPP5E: INPP5E; synaptojanin: SYNJ1, SYNJ2.
1-Phosphatidyl-1D-myo-inositol 3,5-bisphosphate => 1-Phosphatidyl-1D-myo-inositol 3-phosphate. 1-Phosphatidyl-1D-myo-inositol 3,5-bisphosphate + H2O <=> 1-Phosphatidyl-1D-myo-inositol 3-phosphate + Orthophosphate (R12124, EC 3.1.3.-). Catalysed by phosphatidylinositol 3,5-bisphosphate 5-phosphatase: FIG4 (102757881).
1-Phosphatidyl-1D-myo-inositol 4-phosphate => 1-Phosphatidyl-D-myo-inositol. 1-Phosphatidyl-1D-myo-inositol 4-phosphate + H2O <=> 1-Phosphatidyl-D-myo-inositol + Orthophosphate (R11680, EC 3.1.3.-). Catalysed by phosphatidylinositol 4-phosphatase: SACM1L (102766325); phosphatidylinositol 4-phosphatase: INPP5F (102759419), 102768289.
D-myo-Inositol 1,4,5-trisphosphate => 1D-myo-Inositol 1,4-bisphosphate. D-myo-Inositol 1,4,5-trisphosphate + H2O <=> 1D-myo-Inositol 1,4-bisphosphate + Orthophosphate (R03394, EC 3.1.3.56). Catalysed by inositol polyphosphate 5-phosphatase INPP5A: INPP5A; inositol polyphosphate 5-phosphatase INPP5J/K: INPP5K, INPP5J.
1D-myo-Inositol 1,4-bisphosphate => myo-Inositol 4-phosphate. 1D-myo-Inositol 1,4-bisphosphate + H2O <=> myo-Inositol 4-phosphate + Orthophosphate (R03393, EC 3.1.3.57). Catalysed by inositol polyphosphate 1-phosphatase: INPP1.
myo-Inositol 4-phosphate => myo-Inositol. myo-Inositol 4-phosphate + H2O <=> myo-Inositol + Orthophosphate (R01186, EC 3.1.3.25). Catalysed by myo-inositol-1(or 4)-monophosphatase: IMPA1, IMPA2.
D-myo-Inositol 1,4,5-trisphosphate => 1D-myo-Inositol 1,4,5,6-tetrakisphosphate. ATP + D-myo-Inositol 1,4,5-trisphosphate <=> ADP + 1D-myo-Inositol 1,4,5,6-tetrakisphosphate (R05800, EC 2.7.1.151). Catalysed by inositol-polyphosphate multikinase: 102753565, IPMK.
1D-myo-Inositol 1,4,5,6-tetrakisphosphate => 1D-myo-Inositol 1,3,4,5,6-pentakisphosphate. ATP + 1D-myo-Inositol 1,4,5,6-tetrakisphosphate <=> ADP + 1D-myo-Inositol 1,3,4,5,6-pentakisphosphate (R05801, EC 2.7.1.151). Catalysed by inositol-polyphosphate multikinase: 102753565, IPMK.
1D-myo-Inositol 1,3,4,5-tetrakisphosphate => D-myo-Inositol 1,4,5-trisphosphate. 1D-myo-Inositol 1,3,4,5-tetrakisphosphate + H2O <=> D-myo-Inositol 1,4,5-trisphosphate + Orthophosphate (R03434, EC 3.1.3.62). Catalysed by multiple inositol-polyphosphate phosphatase / 2,3-bisphosphoglycerate 3-phosphatase: MINPP1 (102754386).
1D-myo-Inositol 1,3,4-trisphosphate => 1D-myo-Inositol 1,3,4,5-tetrakisphosphate. ATP + 1D-myo-Inositol 1,3,4-trisphosphate <=> ADP + 1D-myo-Inositol 1,3,4,5-tetrakisphosphate (R03428, EC 2.7.1.159). Catalysed by inositol-1,3,4-trisphosphate 5/6-kinase / inositol-tetrakisphosphate 1-kinase: ITPK1.
D-myo-Inositol 1,3-bisphosphate => Inositol 1-phosphate. D-myo-Inositol 1,3-bisphosphate + H2O <=> Inositol 1-phosphate + Orthophosphate (R03330, EC 3.1.3.64). Catalysed by myotubularin: MTM1.
1D-myo-Inositol 3,4,5,6-tetrakisphosphate <=> 1D-myo-Inositol 1,3,4,5,6-pentakisphosphate. ATP + 1D-myo-Inositol 3,4,5,6-tetrakisphosphate <=> ADP + 1D-myo-Inositol 1,3,4,5,6-pentakisphosphate (R03479, EC 2.7.1.134). Catalysed by inositol-1,3,4-trisphosphate 5/6-kinase / inositol-tetrakisphosphate 1-kinase: ITPK1.
D-Glucose 6-phosphate <=> 1D-myo-Inositol 3-phosphate (R07324, EC 5.5.1.4). Catalysed by myo-inositol-1-phosphate synthase: ISYNA1 (102774369).

## Compounds on the reference map, across all species
Acetyl-CoA; D-Glucose 6-phosphate; Glycerone phosphate; D-Glyceraldehyde 3-phosphate; myo-Inositol; D-Glucuronate; 3-Oxopropanoate; D-Tagaturonate; 1,2-Diacyl-sn-glycerol; 2,4,6/3,5-Pentahydroxycyclohexanone; Inositol 1-phosphate; 1-Phosphatidyl-D-myo-inositol; Phytic acid; 1D-myo-Inositol 1,4-bisphosphate; 1D-myo-Inositol 1,3,4-trisphosphate; D-myo-Inositol 1,4,5-trisphosphate; 1D-myo-Inositol 1,3,4,5-tetrakisphosphate; 1-Phosphatidyl-1D-myo-inositol 4-phosphate; 1D-myo-Inositol 1,3,4,5,6-pentakisphosphate; myo-Inositol 4-phosphate; D-Bornesitol; L-Bornesitol; 1D-myo-Inositol 3-phosphate; D-myo-Inositol 1,3-bisphosphate; D-myo-Inositol 3,4-bisphosphate; 3D-3,5/4-Trihydroxycyclohexane-1,2-dione; 1D-myo-Inositol 1,3,4,6-tetrakisphosphate; 1D-myo-Inositol 3,4,5,6-tetrakisphosphate; 1-Phosphatidyl-1D-myo-inositol 3-phosphate; D-myo-Inositol 1,2,4,5,6-pentakisphosphate; Inositol 1,2,3,5,6-pentakisphosphate; 1-Phosphatidyl-D-myo-inositol 4,5-bisphosphate; Phosphatidylinositol-3,4,5-trisphosphate; scyllo-Inositol; 2-Deoxy-5-keto-D-gluconic acid; 2-Deoxy-5-keto-D-gluconic acid 6-phosphate; 1-Phosphatidyl-1D-myo-inositol 3,4-bisphosphate; 1D-myo-Inositol 1,4,5,6-tetrakisphosphate; 1-Phosphatidyl-1D-myo-inositol 3,5-bisphosphate; 1-Phosphatidyl-1D-myo-inositol 5-phosphate; 5-Deoxy-D-glucuronate; CDP-1L-myo-inositol; Bis(1L-myo-inositol)-3,1'-phosphate 1-phosphate; 1D-chiro-Inositol; 1-Keto-D-chiro-inositol; 3-Dehydro-scyllo-inosose; 5-Dehydro-L-gluconate

## Modules complete in this genome
Inositol phosphate metabolism, PI=> PIP2 => Ins(1,4,5)P3 => Ins(1,3,4,5)P4 (M00130)
Inositol phosphate metabolism, Ins(1,3,4,5)P4 => Ins(1,3,4)P3 => myo-inositol (M00131)
Inositol phosphate metabolism, Ins(1,3,4)P3 => phytate (M00132)

## Related pathways
Glycolysis / Gluconeogenesis; Citrate cycle (TCA cycle); Pentose and glucuronate interconversions; Glycerophospholipid metabolism
